Pathway: Cationic antimicrobial peptide (CAMP) resistance - Sphingobacterium faecium
KEGG pathway sfae01503
Organism: Sphingobacterium faecium (Prokaryotes > Bacteria > Bacteroidota > Sphingobacterium)
Derived from the reference map by orthology, which does not show that the pathway is active here.
Class: Human Diseases > Drug resistance: antimicrobial

[Interactions and regulation (reference wiring, genes placed by orthology)]
  MUK51_02160 [acrA] group (MUK51_02160 [acrA], MUK51_03305 [acrA], MUK51_04000 [acrA], MUK51_05510 [acrA], MUK51_06815 [acrA], MUK51_07755 [acrA], MUK51_12160 [acrA], MUK51_13495 [acrA], MUK51_17500 [acrA], MUK51_18605 [acrA]) binds MUK51_02155 [acrB] group (MUK51_02155 [acrB], MUK51_03310 [acrB], MUK51_03995 [acrB], MUK51_05515 [acrB], MUK51_06820 [acrB], MUK51_07760 [acrB], MUK51_12165 [acrB], MUK51_13500 [acrB], MUK51_17505 [acrB], MUK51_18610 [acrB]).
  The complex of MUK51_02160 [acrA] group + MUK51_02155 [acrB] group binds MUK51_02100 [tolC] group (MUK51_02100 [tolC], MUK51_02930 [tolC], MUK51_04005 [tolC], MUK51_05505 [tolC], MUK51_09855 [tolC], MUK51_10695 [tolC], MUK51_10755 [tolC], MUK51_11190 [tolC], MUK51_14790 [tolC], MUK51_18615 [tolC]).
  lpxA activates KDO2-lipid A.

[Genes]
  MUK51_06395: sulfatase-like hydrolase/transferase [K03760; EC 2.7.8.43]
  MUK51_14070: copper resistance protein NlpE [K06079]
  MUK51_14470: N-acetylmuramoyl-L-alanine amidase [K01448; EC 3.5.1.28]
  MUK51_15900: trypsin-like peptidase domain-containing protein [K04771; EC 3.4.21.107]
  MUK51_20700: Do family serine endopeptidase [K04771; EC 3.4.21.107]
  MUK51_02160: efflux RND transporter periplasmic adaptor subunit [K03585]
  MUK51_03305: efflux RND transporter periplasmic adaptor subunit [K03585]
  MUK51_04000: efflux RND transporter periplasmic adaptor subunit [K03585]
  MUK51_05510: efflux RND transporter periplasmic adaptor subunit [K03585]
  MUK51_06815: efflux RND transporter periplasmic adaptor subunit [K03585]
  MUK51_07755: efflux RND transporter periplasmic adaptor subunit [K03585]
  MUK51_12160: efflux RND transporter periplasmic adaptor subunit [K03585]
  MUK51_13495: efflux RND transporter periplasmic adaptor subunit [K03585]
  MUK51_17500: efflux RND transporter periplasmic adaptor subunit [K03585]
  MUK51_18605: efflux RND transporter periplasmic adaptor subunit [K03585]
  MUK51_02155: efflux RND transporter permease subunit [K18138]
  MUK51_03310: efflux RND transporter permease subunit [K18138]
  MUK51_03995: multidrug efflux RND transporter permease subunit [K18138]
  MUK51_05515: efflux RND transporter permease subunit [K18138]
  MUK51_06820: efflux RND transporter permease subunit [K18138]
  MUK51_07760: efflux RND transporter permease subunit [K18138]
  MUK51_12165: efflux RND transporter permease subunit [K18138]
  MUK51_13500: efflux RND transporter permease subunit [K18138]
  MUK51_17505: efflux RND transporter permease subunit [K18138]
  MUK51_18610: efflux RND transporter permease subunit [K18138]
  MUK51_02100: TolC family protein [K12340]
  MUK51_02930: TolC family protein [K12340]
  MUK51_04005: TolC family protein [K12340]
  MUK51_05505: TolC family protein [K12340]
  MUK51_09855: TolC family protein [K12340]
  MUK51_10695: TolC family protein [K12340]
  MUK51_10755: TolC family protein [K12340]
  MUK51_11190: TolC family protein [K12340]
  MUK51_14790: TolC family protein [K12340]
  MUK51_18615: TolC family protein [K12340]
  lpxA (MUK51_17230): acyl-ACP--UDP-N-acetylglucosamine O-acyltransferase [K00677; EC 2.3.1.129]
  MUK51_17480: phosphatidylglycerol lysyltransferase domain-containing protein [K14205; EC 2.3.2.3]
